EMBL GEMs Arenibacter nanhaiticus CGMCC 1 8863: Nucleotide Salvage Pathway
Organism: Arenibacter nanhaiticus CGMCC 1 8863
93 reactions and 46 genes.
The model file names no subsystems; reactions are grouped by the subsystem or pathway that their identifiers have in BiGG, VMH, KEGG or MetaCyc, so a group may be only a fragment of its pathway.

1. Adenylate kinase, EC 2.7.4.3
   AMP + ATP <=> 2 ADP  (cytosol)
   Genes: WP_072763973.1

2. Adentylate kinase (GTP), EC 2.7.4.4
   AMP + GTP <=> ADP + GDP  (cytosol)
   Genes: WP_072762777.1 or WP_072763973.1

3. Ap4A synthetase, EC 2.7.7
   2 ATP + H+ => P1,P4-Bis(5'-adenosyl) tetraphosphate + Diphosphate  (cytosol)
   Genes: WP_072765930.1

4. Ap4A hydrolase, EC 3.6.1.41
   P1,P4-Bis(5'-adenosyl) tetraphosphate + H2O => 2 ADP + 2 H+  (cytosol)

5. ATP amine hydrolysis (spontaneous), EC 3.5.4.18
   ATP + H+ + H2O => ITP + Ammonium  (cytosol)
   Genes: none (spontaneous)

6. Adentylate kinase (ITP)
   AMP + ITP <=> ADP + IDP  (cytosol)
   Genes: WP_072763973.1

7. Nucleoside-triphosphatase (ITP), EC 3.6.1.5
   H2O + ITP => H+ + IDP + Phosphate  (cytosol)
   Genes: WP_072764620.1

8. Nucleoside triphosphate pyrophosphorylase (itp), EC 3.6.1.8
   H2O + ITP => H+ + IMP + Diphosphate  (cytosol)
   Genes: WP_072762969.1 or WP_072763763.1

9. 5'-nucleotidase (IMP), EC 3.1.3.5
   H2O + IMP => Inosine + Phosphate  (cytosol)
   Genes: WP_072763994.1

10. Purine-nucleoside phosphorylase (Inosine), EC 2.4.2.15
   Inosine + Phosphate <=> Hypoxanthine + Alpha-D-Ribose 1-phosphate  (cytosol)
   Genes: WP_072764240.1 or WP_072764738.1

11. Hypoxanthine dehydrogenase, EC 1.17.1.4
   H2O + Hypoxanthine + NAD+ => H+ + NADH + Xanthine  (cytosol)
   Genes: WP_072764138.1

12. Purine-nucleoside phosphorylase (Xanthosine), EC 2.4.2.1
   Phosphate + Xanthosine <=> Alpha-D-Ribose 1-phosphate + Xanthine  (cytosol)
   Genes: WP_072764240.1 or WP_072764738.1

13. Purine-nucleoside phosphorylase (Adenosine), EC 2.4.2.1
   Adenosine + Phosphate <=> Adenine + Alpha-D-Ribose 1-phosphate  (cytosol)
   Genes: WP_072764240.1 or WP_072764738.1

14. Adenine phosphoribosyltransferase, EC 2.4.2.8
   Adenine + 5-Phospho-alpha-D-ribose 1-diphosphate => AMP + Diphosphate  (cytosol)
   Genes: WP_072763087.1

15. Purine-nucleoside phosphorylase (Deoxyadenosine), EC 2.4.2.1
   Deoxyadenosine + Phosphate <=> 2-Deoxy-D-ribose 1-phosphate + Adenine  (cytosol)
   Genes: WP_072764240.1 or WP_072764738.1

16. Deoxyuridine phosphorylase, EC 2.4.2.4
   Deoxyuridine + Phosphate <=> 2-Deoxy-D-ribose 1-phosphate + Uracil  (cytosol)
   Genes: WP_072764738.1

17. Purine-nucleoside phosphorylase (Deoxyguanosine), EC 2.4.2.4
   Deoxyguanosine + Phosphate <=> 2-Deoxy-D-ribose 1-phosphate + Guanine  (cytosol)
   Genes: WP_072764240.1 or WP_072764738.1

18. Purine-nucleoside phosphorylase (Deoxyinosine), EC 2.4.2.4
   Deoxyinosine + Phosphate <=> 2-Deoxy-D-ribose 1-phosphate + Hypoxanthine  (cytosol)
   Genes: WP_072764240.1 or WP_072764738.1

19. Thymidine phosphorylase, EC 2.4.2.4
   Phosphate + Thymidine <=> 2-Deoxy-D-ribose 1-phosphate + Thymine  (cytosol)

20. Guanine deaminase, EC 3.5.4.3
   Guanine + H+ + H2O => Ammonium + Xanthine  (cytosol)
   Genes: WP_072764033.1

21. Xanthine dehydrogenase, EC 1.17.1.4
   H2O + NAD+ + Xanthine => H+ + NADH + Urate  (cytosol)
   Genes: WP_072764138.1

22. Guanine phosphoribosyltransferase, EC 2.4.2.8
   Guanine + 5-Phospho-alpha-D-ribose 1-diphosphate => GMP + Diphosphate  (cytosol)
   Genes: WP_072763087.1

23. Guanylate kinase (GMP:ATP), EC 2.7.4.8
   ATP + GMP <=> ADP + GDP  (cytosol)
   Genes: WP_072762777.1

24. 5'-nucleotidase (GMP), EC 3.1.3.5
   GMP + H2O => Guanosine + Phosphate  (cytosol)
   Genes: WP_072763994.1 or WP_072765295.1

25. Purine-nucleoside phosphorylase (Guanosine), EC 2.4.2.15
   Guanosine + Phosphate <=> Guanine + Alpha-D-Ribose 1-phosphate  (cytosol)
   Genes: WP_072764240.1 or WP_072764738.1

26. Pyrimidine-nucleoside phosphorylase (uracil), EC 2.4.2.3
   Phosphate + Uridine <=> Alpha-D-Ribose 1-phosphate + Uracil  (cytosol)
   Genes: WP_072764240.1

27. Uracil phosphoribosyltransferase, EC 2.4.2.9
   5-Phospho-alpha-D-ribose 1-diphosphate + Uracil => Diphosphate + UMP  (cytosol)
   Genes: WP_072763066.1 or WP_072764846.1 or WP_072765127.1

28. 5'-nucleotidase (UMP), EC 3.1.3.5
   H2O + UMP => Phosphate + Uridine  (cytosol)
   Genes: WP_072763898.1 or WP_072763994.1 or WP_072765295.1

29. Uridine kinase  ATPUridine, EC 2.7.1.48
   ATP + Uridine => ADP + H+ + UMP  (cytosol)
   Genes: WP_072765043.1

30. UMP kinase, EC 2.7.4.4
   ATP + UMP <=> ADP + UDP  (cytosol)
   Genes: WP_072762904.1 or WP_072763412.1 or WP_072764352.1

31. Uridine kinase (GTP:Uridine), EC 2.7.1.48
   GTP + Uridine => GDP + H+ + UMP  (cytosol)
   Genes: WP_072765043.1

32. Cytosine deaminase, EC 3.5.4.1
   Cytosine + H+ + H2O => Ammonium + Uracil  (cytosol)
   Genes: WP_072762787.1

33. Cytidylate kinase (CMP), EC 2.7.4.25
   ATP + CMP <=> ADP + CDP  (cytosol)
   Genes: WP_072762904.1 or WP_072763412.1

34. Nucleoside-diphosphate kinase (ATP:CDP), EC 2.7.4.6
   ATP + CDP <=> ADP + CTP  (cytosol)
   Genes: WP_072765021.1

35. Nucleoside-triphosphatase (CTP), EC 3.6.1.5
   CTP + H2O => CDP + H+ + Phosphate  (cytosol)
   Genes: WP_072764620.1

36. Pyruvate kinase(4), EC 2.7.1.40
   CDP + H+ + Phosphoenolpyruvate => CTP + Pyruvate  (cytosol)
   Genes: WP_072763334.1

37. Nucleoside triphosphate pyrophosphorylase (ctp), EC 3.6.1.8
   CTP + H2O => CMP + H+ + Diphosphate  (cytosol)
   Genes: WP_072762969.1

38. Ribonucleoside triphosphate reductase  CTP, EC 1.17.4.2
   CTP + Reduced thioredoxin => DCTP + H2O + Oxidized thioredoxin  (cytosol)
   Genes: WP_072765690.1

39. Nucleoside-diphosphate kinase (ATP:dCDP), EC 2.7.4.6
   ATP + DCDP <=> ADP + DCTP  (cytosol)
   Genes: WP_072765021.1

40. Nucleoside triphosphate pyrophosphorylase (dctp), EC 3.6.1.65
   DCTP + H2O => DCMP + H+ + Diphosphate  (cytosol)
   Genes: WP_072762969.1

41. Cytidylate kinase (dCMP), EC 2.7.4.25
   ATP + DCMP <=> ADP + DCDP  (cytosol)
   Genes: WP_072762904.1

42. 5'-nucleotidase (dCMP), EC 3.1.3.89
   DCMP + H2O => Deoxycytidine + Phosphate  (cytosol)
   Genes: WP_072763994.1 or WP_072765295.1

43. Deoxycytidine deaminase, EC 3.5.4.5
   Deoxycytidine + H+ + H2O => Deoxyuridine + Ammonium  (cytosol)
   Genes: WP_072763836.1

44. Deoxyuridine kinase (ATP:Deoxyuridine), EC 2.7.1.21
   ATP + Deoxyuridine => ADP + DUMP + H+  (cytosol)
   Genes: WP_072763304.1

45. 5'-nucleotidase (dUMP), EC 3.1.3.89
   DUMP + H2O => Deoxyuridine + Phosphate  (cytosol)
   Genes: WP_072763898.1 or WP_072763994.1 or WP_072765295.1

46. Thymidylate synthase, EC 2.1.1.45
   DUMP + 5,10-Methylenetetrahydrofolate => 7,8-Dihydrofolate + DTMP  (cytosol)
   Genes: WP_072764583.1

47. DTMP kinase, EC 2.7.4.9
   ATP + DTMP <=> ADP + DTDP  (cytosol)

48. Nucleoside-diphosphate kinase (ATP:dTDP), EC 2.7.4.6
   ATP + DTDP <=> ADP + DTTP  (cytosol)
   Genes: WP_072765021.1

49. Nucleoside triphosphate pyrophosphorylase (dttp), EC 3.6.1.19
   DTTP + H2O => DTMP + H+ + Diphosphate  (cytosol)
   Genes: WP_072762969.1

50. 5'-nucleotidase (dTMP), EC 3.1.3.89
   DTMP + H2O => Phosphate + Thymidine  (cytosol)
   Genes: WP_072763898.1 or WP_072763994.1 or WP_072765295.1

51. Thymidine kinase (ATP:thymidine), EC 2.7.1.21
   ATP + Thymidine => ADP + DTMP + H+  (cytosol)
   Genes: WP_072763304.1

52. Uridylate kinase (dUMP), EC 2.7.4.9
   ATP + DUMP <=> ADP + DUDP  (cytosol)
   Genes: WP_072762904.1

53. Nucleoside-diphosphate kinase (ATP:dUDP), EC 2.7.4.6
   ATP + DUDP <=> ADP + DUTP  (cytosol)
   Genes: WP_072765021.1

54. DUTP diphosphatase, EC 3.6.1.23
   DUTP + H2O => DUMP + H+ + Diphosphate  (cytosol)
   Genes: WP_072762676.1

55. Ribonucleoside-diphosphate reductase (CDP), EC 1.17.4.1
   CDP + Reduced thioredoxin => DCDP + H2O + Oxidized thioredoxin  (cytosol)
   Genes: WP_072763354.1 or WP_072765368.1 or (WP_072762764.1 and WP_072762765.1) or (WP_072762764.1 and WP_072762765.1 and WP_072764841.1) or (WP_072762764.1 and WP_072762765.1 and WP_072765690.1)

56. Diguanylate cyclase
   2 GTP => 2 Diphosphate + Cyclic diguanosine monophosphate  (cytosol)
   Genes: WP_072763239.1 or WP_072764697.1 or WP_072764869.1 or WP_072765201.1 or WP_084668459.1 or WP_084668535.1

57. GTP amine hydrolysis (spontaneous)
   GTP + H+ + H2O => Ammonium + XTP  (cytosol)
   Genes: none (spontaneous)

58. Nucleoside triphosphate pyrophosphorylase (xtp), EC 3.6.1.66
   H2O + XTP => H+ + Diphosphate + Xanthosine 5'-phosphate  (cytosol)
   Genes: WP_072763763.1

59. 5'-nucleotidase (XMP), EC 3.1.3.5
   H2O + Xanthosine 5'-phosphate => Phosphate + Xanthosine  (cytosol)
   Genes: WP_072763994.1 or WP_072765295.1

60. Linear diguanylate phosphodiesterase
   H2O + 5-Phosphoguanylyl(3->5)guanosine => 2 GMP + H+  (cytosol)

61. Nucleoside-diphosphate kinase (ATP:GDP), EC 2.7.4.6
   ATP + GDP <=> ADP + GTP  (cytosol)
   Genes: WP_072765021.1

62. Nucleoside-diphosphate kinase (ATP:UDP), EC 2.7.4.6
   ATP + UDP <=> ADP + UTP  (cytosol)
   Genes: WP_072765021.1

63. Nucleoside triphosphate pyrophosphorylase (utp), EC 3.6.1.8
   H2O + UTP => H+ + Diphosphate + UMP  (cytosol)
   Genes: WP_072762969.1

64. Ribonucleoside triphosphate reductase  UTP, EC 1.17.4.2
   Reduced thioredoxin + UTP => DUTP + H2O + Oxidized thioredoxin  (cytosol)
   Genes: WP_072765690.1

65. Nicotinate-nucleotide adenylyltransferase, EC 2.7.7.18
   ATP + H+ + Nicotinate D-ribonucleotide <=> Deamino-NAD+ + Diphosphate  (cytosol)
   Genes: WP_072762778.1

66. 5'-nucleotidase (CMP), EC 3.1.3.91
   CMP + H2O => Cytidine + Phosphate  (cytosol)
   Genes: WP_072763994.1 or WP_072765295.1

67. Cytidine deaminase, EC 3.5.4.5
   Cytidine + H+ + H2O => Ammonium + Uridine  (cytosol)
   Genes: WP_072763836.1

68. ATP:cytidine 5'-phosphotransferase, EC 2.7.1.48
   ATP + Cytidine => ADP + CMP + H+  (cytosol)
   Genes: WP_072765043.1

69. Cytidine kinase (GTP), EC 2.7.1.48
   Cytidine + GTP => CMP + GDP + H+  (cytosol)
   Genes: WP_072765043.1

70. 5'-nucleotidase (AMP), EC 3.1.3.5
   AMP + H2O => Adenosine + Phosphate  (cytosol)
   Genes: WP_072763994.1 or WP_072765295.1

71. Adenosine kinase, EC 2.7.1.74
   Adenosine + ATP => ADP + AMP + H+  (cytosol)
   Genes: WP_072763329.1 or WP_072763973.1 or WP_072764594.1

72. Nucleoside-triphosphatase (GTP), EC 3.6.5.6
   GTP + H2O => GDP + H+ + Phosphate  (cytosol)
   Genes: WP_072764620.1

73. Nucleoside triphosphate pyrophosphorylase (gtp), EC 3.6.1.8
   GTP + H2O => GMP + H+ + Diphosphate  (cytosol)
   Genes: WP_072762969.1 or WP_072764701.1

74. Nucleoside triphosphate pyrophosphorylase (atp), EC 3.6.1.8
   ATP + H2O => AMP + H+ + Diphosphate  (cytosol)
   Genes: WP_072762969.1

75. Pyruvate kinase(2), EC 2.7.1.40
   H+ + Phosphoenolpyruvate + UDP => Pyruvate + UTP  (cytosol)
   Genes: WP_072763334.1

76. Pyruvate kinase(3), EC 2.7.1.40
   GDP + H+ + Phosphoenolpyruvate => GTP + Pyruvate  (cytosol)
   Genes: WP_072763334.1

77. Ribonucleoside-diphosphate reductase (ADP), EC 1.17.4.1
   ADP + Reduced thioredoxin => DADP + H2O + Oxidized thioredoxin  (cytosol)
   Genes: WP_072763354.1 or WP_072765368.1 or (WP_072762764.1 and WP_072762765.1) or (WP_072762764.1 and WP_072762765.1 and WP_072764841.1) or (WP_072762764.1 and WP_072762765.1 and WP_072765690.1)

78. Deoxyadenylate kinase, EC 2.7.4.3
   ATP + DAMP <=> ADP + DADP  (cytosol)
   Genes: WP_072762980.1 or WP_072763973.1

79. Nucleoside-diphosphate kinase (ATP:dADP), EC 2.7.4.6
   ATP + DADP <=> ADP + DATP  (cytosol)
   Genes: WP_072765021.1

80. DATP amine hydrolysis (spontaneous)
   DATP + H+ + H2O => DITP + Ammonium  (cytosol)
   Genes: none (spontaneous)

81. Nucleoside triphosphate pyrophosphorylase (ditp), EC 3.6.1.66
   DITP + H2O => DIMP + H+ + Diphosphate  (cytosol)
   Genes: WP_072762969.1 or WP_072763763.1

82. 5'-nucleotidase (dIMP)
   DIMP + H2O => Deoxyinosine + Phosphate  (cytosol)
   Genes: WP_072763994.1

83. Nucleoside triphosphate pyrophosphorylase (datp), EC 3.6.1.19
   DATP + H2O => DAMP + H+ + Diphosphate  (cytosol)
   Genes: WP_072762969.1

84. 5'-nucleotidase (dAMP), EC 3.1.3.89
   DAMP + H2O => Deoxyadenosine + Phosphate  (cytosol)
   Genes: WP_072763994.1 or WP_072765295.1

85. Ribonucleoside-diphosphate reductase (GDP), EC 1.17.4.1
   GDP + Reduced thioredoxin => DGDP + H2O + Oxidized thioredoxin  (cytosol)
   Genes: WP_072763354.1 or WP_072765368.1 or (WP_072762764.1 and WP_072762765.1) or (WP_072762764.1 and WP_072762765.1 and WP_072764841.1) or (WP_072762764.1 and WP_072762765.1 and WP_072765690.1)

86. Deoxyguanylate kinase (dGMP:ATP), EC 2.7.4.8
   ATP + DGMP <=> ADP + DGDP  (cytosol)
   Genes: WP_072762777.1

87. Nucleoside-diphosphate kinase (ATP:dGDP), EC 2.7.4.6
   ATP + DGDP <=> ADP + DGTP  (cytosol)
   Genes: WP_072765021.1

88. Nucleoside triphosphate pyrophosphorylase (dgtp), EC 3.6.1.19
   DGTP + H2O => DGMP + H+ + Diphosphate  (cytosol)
   Genes: WP_072762969.1 or WP_072764701.1

89. 5'-nucleotidase (dGMP), EC 3.1.3.89
   DGMP + H2O => Deoxyguanosine + Phosphate  (cytosol)
   Genes: WP_072763994.1 or WP_072765295.1

90. Nucleoside triphosphate tripolyhydrolase, EC 3.1.5.1
   DGTP + H2O => Deoxyguanosine + Inorganic triphosphate  (cytosol)
   Genes: WP_072762785.1

91. Ribonucleoside-diphosphate reductase (UDP), EC 1.17.4.1
   Reduced thioredoxin + UDP => DUDP + H2O + Oxidized thioredoxin  (cytosol)
   Genes: WP_072763354.1 or WP_072765368.1 or (WP_072762764.1 and WP_072762765.1) or (WP_072762764.1 and WP_072762765.1 and WP_072764841.1) or (WP_072762764.1 and WP_072762765.1 and WP_072765690.1)

92. Ribonucleoside triphosphate reductase  ATP, EC 1.17.4.2
   ATP + Reduced thioredoxin => DATP + H2O + Oxidized thioredoxin  (cytosol)
   Genes: WP_072765690.1

93. Ribonucleoside triphosphate reductase  GTP, EC 1.17.4.2
   GTP + Reduced thioredoxin => DGTP + H2O + Oxidized thioredoxin  (cytosol)
   Genes: WP_072765690.1

Genes: WP_072763973.1, WP_072762777.1, WP_072763329.1, WP_072764594.1, WP_072763087.1, WP_072765930.1, WP_072762787.1, WP_072763836.1, WP_072765043.1, WP_072762904.1, WP_072763412.1, WP_072762980.1, WP_072763239.1, WP_072764697.1, WP_072764869.1, WP_072765201.1, WP_084668459.1, WP_084668535.1, WP_072763304.1, WP_072764738.1, WP_072762676.1, WP_072764033.1, WP_072764138.1, WP_072765021.1, WP_072762778.1, WP_072763898.1, WP_072763994.1, WP_072765295.1, WP_072764620.1, WP_072762969.1, WP_072764701.1, WP_072763763.1, WP_072762785.1, WP_072764240.1, WP_072763334.1, WP_072763354.1, WP_072765368.1, WP_072762764.1, WP_072762765.1, WP_072764841.1, WP_072765690.1, WP_072764583.1, WP_072764352.1, WP_072763066.1, WP_072764846.1, WP_072765127.1